MapMan bin: External stimuli response > salinity > SOS (Salt Overly Sensitive) signalling pathway > SOS3-SOS2 signalling > calcium-dependent SOS2 activator (SOS3)
Species: Lotus japonicus
Database: MapMan bin assignment (PLAZA 5.0)
Identifier: 26.6.1.1.1
Parent bin: External stimuli response > salinity > SOS (Salt Overly Sensitive) signalling pathway > SOS3-SOS2 signalling

Genes assigned to this bin (1):
- Lj1g0008785
